Alternate Carbon Metabolism in Mycobacterium parascrofulaceum ATCC BAA 614
Subsystem of EMBL GEMs Mycobacterium parascrofulaceum ATCC BAA 614, a genome-scale metabolic model of Mycobacterium parascrofulaceum ATCC BAA 614. It holds 87 reactions and 85 genes.
The model file names no subsystems; reactions are grouped by the subsystem or pathway that their identifiers have in BiGG, VMH, KEGG or MetaCyc, so a group may be only a fragment of its pathway.

1. 2hh24dd hydratase
   H2O + 2-Hydroxyhepta-2-4-dienedioate => 2,4-Dihydroxyhept-2-enedioate  (cytosol)
   Genes: WP_007166469.1

2. 2,4-dihydroxyhept-2-ene-1,7-dioic acid aldolase, EC 4.1.2.52
   2,4-Dihydroxyhept-2-enedioate => Pyruvate + Succinic semialdehyde  (cytosol)
   Genes: WP_007167243.1

3. 3-hydroxycinnamate hydroxylase, EC 1.14.13.127
   3-hydroxycinnamic acid + H+ + NADH + O2 => 2,3-dihydroxicinnamic acid + H2O + NAD+  (cytosol)
   Genes: WP_007168541.1

4. 2,3-dihydroxycinnamate 1,2-dioxygenase, EC 1.13.11.16
   2,3-dihydroxicinnamic acid + O2 => H+ + 2-hydroxy-6-ketononatrienedioate  (cytosol)
   Genes: WP_083802006.1

5. 2-hydroxy-6-ketononotrienedioate hydrolase, EC 3.7.1.14
   H2O + 2-hydroxy-6-ketononatrienedioate => Fumarate + H+ + 2-Oxopent-4-enoate  (cytosol)
   Genes: WP_007166520.1

6. 2-oxopent-4-enoate hydratase, EC 4.2.1.80
   H2O + 2-Oxopent-4-enoate => 4-Hydroxy-2-oxopentanoate  (cytosol)
   Genes: WP_007166469.1

7. 4-hydroxy-2-oxopentanoate aldolase, EC 4.1.3.39
   4-Hydroxy-2-oxopentanoate => Acetaldehyde + Pyruvate  (cytosol)
   Genes: WP_007166467.1

8. Aldehyde dehydrogenase (acetaldehyde, NAD), EC 1.2.1.5
   Acetaldehyde + H2O + NAD+ => Acetate + 2 H+ + NADH  (cytosol)
   Genes: WP_007166746.1 or WP_007167215.1 or WP_007167599.1 or WP_007170165.1 or WP_083802022.1

9. Aldehyde dehydrogenase (acetaldehyde, NADP), EC 1.2.1.5
   Acetaldehyde + H2O + NADP+ => Acetate + 2 H+ + NADPH  (cytosol)
   Genes: WP_007167599.1

10. 3-(3-hydroxy-phenyl)propionate hydroxylase, EC 1.14.13.127
   3-(3-hydroxy-phenyl)propionate + H+ + NADH + O2 => 3-(2,3-Dihydroxyphenyl)propanoate + H2O + NAD+  (cytosol)
   Genes: WP_007168541.1

11. 2,3-dihydroxypheylpropionate 1,2-dioxygenase, EC 1.13.11.16
   3-(2,3-Dihydroxyphenyl)propanoate + O2 => H+ + 2-Hydroxy-6-oxonona-2,4-diene-1,9-dioate  (cytosol)
   Genes: WP_083802006.1

12. 2-hydroxy-6-ketonona-2,4-dienedioic acid hydrolase, EC 3.7.1.14
   H2O + 2-Hydroxy-6-oxonona-2,4-diene-1,9-dioate => H+ + 2-Oxopent-4-enoate + Succinate  (cytosol)
   Genes: WP_007166520.1

13. 5-dehydro-D-gluconate reductase, EC 1.1.1.69
   5-Dehydro-D-gluconate + H+ + NADPH <=> D-Gluconate + NADP+  (cytosol)
   Genes: WP_007170054.1 or WP_083212334.1

14. Gluconokinase, EC 2.7.1.12
   ATP + D-Gluconate => 6-Phospho-D-gluconate + ADP + H+  (cytosol)
   Genes: WP_007170305.1

15. N-acetylmuramate 6-phosphate hydrolase, EC 4.2.1.126
   N-acetylmuramate 6-phosphate + H2O => N-Acetyl-D-glucosamine 6-phosphate + D-Lactate  (cytosol)
   Genes: WP_007167458.1

16. N-acetylglucosamine-6-phosphate deacetylase, EC 3.5.1.25
   N-Acetyl-D-glucosamine 6-phosphate + H2O => Acetate + D-Glucosamine 6-phosphate  (cytosol)
   Genes: WP_007167990.1

17. N-acetylmannosamine 6-phosphate epimerase, EC 5.1.3.9
   N-Acetyl-D-mannosamine 6-phosphate <=> N-Acetyl-D-glucosamine 6-phosphate  (cytosol)

18. N-Acetylneuraminate lyase, EC 4.1.3.3
   N-Acetylneuraminate => N-Acetyl-D-mannosamine + Pyruvate  (cytosol)

19. N-acetyl-D-mannosamine kinase, EC 2.7.1.60
   N-Acetyl-D-mannosamine + ATP => N-Acetyl-D-mannosamine 6-phosphate + ADP + H+  (cytosol)

20. Alcohol dehydrogenase (methanol), EC 1.1.1.244
   Methanol + NAD+ <=> Formaldehyde + H+ + NADH  (cytosol)

21. Alcohol dehydrogenase (glycerol), EC 1.1.1.72
   D-Glyceraldehyde + H+ + NADH <=> Glycerol + NAD+  (cytosol)
   Genes: WP_007166398.1 or WP_007171033.1 or WP_007171123.1

22. Glycerol kinase, EC 2.7.1.30
   ATP + Glycerol => ADP + Glycerol 3-phosphate + H+  (cytosol)
   Genes: WP_007166678.1

23. Glycerol-3-phosphatase, EC 3.1.3.21
   Glycerol 3-phosphate + H2O => Glycerol + Phosphate  (cytosol)
   Genes: WP_007172052.1

24. Alcohol dehydrogenase (butanol), EC 1.1.1, 1.1.1.-
   NAD+ + Butanol <=> Butanal + H+ + NADH  (cytosol)
   Genes: WP_007171192.1

25. Aldehyde dehydrogenase (butanal, NAD)
   Butanal + H2O + NAD+ => Butyrate (n-C4:0) + 2 H+ + NADH  (cytosol)
   Genes: WP_007166746.1 or WP_007170165.1

26. Butyraldehyde:ferredoxin oxidoreductase
   Butanal + H2O + Ferredoxin (oxidized form 4:2) <=> Butyrate (n-C4:0) + 3 H+ + Ferredoxin (reduced form 4:2)  (cytosol)

27. 3-methyl-2-oxopentanoate dehydrogenase (ferredoxin)
   (S)-3-Methyl-2-oxopentanoate + CoA + Ferredoxin (oxidized form 4:2) <=> CO2 + H+ + 2-Methylbutanoyl-CoA + Ferredoxin (reduced form 4:2)  (cytosol)

28. Aldehyde dehydrogenase (phenylacetaldehyde, NAD), EC 1.2.1.5
   H2O + NAD+ + Phenylacetaldehyde <=> 2 H+ + NADH + Phenylacetic acid  (cytosol)
   Genes: WP_007169392.1 or WP_007170519.1

29. Phenylacetate-CoA ligase, EC 6.2.1.30
   ATP + CoA + Phenylacetic acid => AMP + Phenylacetyl-CoA + Diphosphate  (cytosol)

30. Ring 1,2-phenylacetyl-CoA epoxidase (NADPH)
   H+ + NADPH + O2 + Phenylacetyl-CoA => H2O + NADP+ + Ring 1,2-epoxyphenylacetyl-CoA  (cytosol)

31. Ring 1,2-epoxyphenylacetyl-CoA isomerase (oxepin-CoA forming)
   Ring 1,2-epoxyphenylacetyl-CoA <=> 2-oxepin-2(3H)-ylideneacetyl-CoA  (cytosol)
   Genes: WP_007169065.1 or WP_085981610.1

32. Oxepin-CoA hydrolase/ 3-oxo-5,6-dehydrosuberyl-CoA semialdehyde dehydrogenase (NADP+)
   2-oxepin-2(3H)-ylideneacetyl-CoA + 2 H2O + NADP+ => 3-oxo-5,6-dehydrosuberyl-CoA + 2 H+ + NADPH  (cytosol)
   Genes: WP_007169448.1

33. 3-oxo-5,6-dehydrosuberyl-CoA thiolase, EC 2.3.1.223
   3-oxo-5,6-dehydrosuberyl-CoA + CoA => 2,3-dehydroadipyl-CoA + Acetyl-CoA  (cytosol)
   Genes: (WP_007169065.1 and WP_040622446.1) or (WP_040622446.1 and WP_085981610.1)

34. 2,3-dehydroadipyl-CoA hydratase, EC 4.2.1.17
   2,3-dehydroadipyl-CoA + H2O <=> (3S)-3-Hydroxyadipyl-CoA  (cytosol)
   Genes: WP_007168425.1

35. 3-hydroxyadipyl-CoA dehydrogenase (NAD+), EC 1.1.1.35
   (3S)-3-Hydroxyadipyl-CoA + NAD+ <=> H+ + NADH + 3-Oxoadipyl-CoA  (cytosol)

36. Acetyl-CoA:hexanoate-CoA transferase, EC 2.8.3.8
   Acetyl-CoA + Hexanoate (n-C6:0) => Acetate + Hexanoyl-CoA (n-C6:0CoA)  (cytosol)

37. Aldehyde dehydrogenase (propanal, NADP)
   H2O + NADP+ + Propanal => 2 H+ + NADPH + Propionate (n-C3:0)  (cytosol)
   Genes: WP_007167599.1

38. Acetate-CoA ligase (ADP-forming), EC 6.2.1.13
   ATP + CoA + Propionate (n-C3:0) => ADP + Phosphate + Propanoyl-CoA  (cytosol)
   Genes: WP_007167493.1

39. L-arabinose isomerase, EC 5.3.1.4
   L-Arabinose <=> L-Ribulose  (cytosol)

40. L-ribulokinase (L-ribulose), EC 2.7.1.16
   ATP + L-Ribulose => ADP + H+ + L-Ribulose 5-phosphate  (cytosol)

41. L-ribulose-phosphate 4-epimerase, EC 5.1.3.4
   L-Ribulose 5-phosphate <=> D-Xylulose 5-phosphate  (cytosol)
   Genes: WP_007169915.1

42. Arginine deiminase, EC 3.5.3.6
   L-Arginine + H2O => L-Citrulline + Ammonium  (cytosol)
   Genes: WP_007168885.1 or WP_007171090.1

43. 3,5-cyclic-nucleotide phosphodiesterase
   H2O + Cyclic diguanosine monophosphate => H+ + 5-Phosphoguanylyl(3->5)guanosine  (cytosol)
   Genes: WP_007166403.1 or WP_007168105.1 or WP_040621688.1 or WP_040622759.1

44. Galactokinase, EC 2.7.1.6
   ATP + D-Galactose <=> ADP + Alpha-D-Galactose 1-phosphate + H+  (cytosol)
   Genes: WP_040622753.1

45. Glucarate dehydratase, EC 4.2.1.40
   D-Glucarate => 5-Dehydro-4-deoxy-D-glucarate + H2O  (cytosol)
   Genes: WP_007167249.1

46. 5-dehydro-4-deoxyglucarate aldolase, EC 4.1.2.20
   5-Dehydro-4-deoxy-D-glucarate => 2-Hydroxy-3-oxopropanoate + Pyruvate  (cytosol)
   Genes: WP_007167243.1

47. Hydroxypyruvate isomerase, EC 5.3.1.22
   Hydroxypyruvate <=> 2-Hydroxy-3-oxopropanoate  (cytosol)

48. Tartronate semialdehyde reductase, EC 1.1.1.60
   2-Hydroxy-3-oxopropanoate + H+ + NADH <=> (R)-Glycerate + NAD+  (cytosol)
   Genes: WP_007168599.1 or WP_007168613.1

49. Glucuronate isomerase (D-glucuronate), EC 5.3.1.12
   D-Glucuronate <=> D-Fructuronate  (cytosol)

50. Mannonate oxidoreductase, EC 1.1.1.57
   D-Mannonate + NAD+ <=> D-Fructuronate + H+ + NADH  (cytosol)
   Genes: WP_007167417.1

51. Hydroxypyruvate reductase (NADH), EC 1.1.1.81
   H+ + Hydroxypyruvate + NADH => (R)-Glycerate + NAD+  (cytosol)
   Genes: WP_007166745.1

52. B-galactosidase, EC 3.2.1.23
   H2O + Lactose => D-Galactose + D-Glucose  (periplasm)

53. Lactaldehyde dehydrogenase, EC 1.2.1.22
   H2O + L-Lactaldehyde + NAD+ => 2 H+ + L-Lactate + NADH  (cytosol)
   Genes: WP_007166746.1 or WP_007167599.1 or WP_007170165.1 or WP_007170519.1 or WP_007171033.1 or WP_007171192.1 or WP_083802022.1

54. Lacaldehyde reductase (S-propane-1,2-diol forming), EC 1.1.1.77
   H+ + L-Lactaldehyde + NADH <=> (S)-Propane-1,2-diol + NAD+  (cytosol)

55. Methylmalonyl-CoA mutase, EC 5.4.99.2
   Succinyl-CoA => (R)-Methylmalonyl-CoA  (cytosol)
   Genes: WP_007167830.1 or (WP_007168510.1 and WP_007168511.1) or (WP_007171820.1 and WP_007171821.1)

56. Methylmalonyl-CoA epimerase, EC 5.1.99.1
   (R)-Methylmalonyl-CoA <=> (S)-Methylmalonyl-CoA  (cytosol)
   Genes: WP_007168660.1 or WP_040622542.1

57. D-mannonate hydrolyase, EC 4.2.1.8
   D-Mannonate => 2-Dehydro-3-deoxy-D-gluconate + H2O  (cytosol)

58. Phosphoglycolate phosphatase, EC 3.1.3.18
   2-Phosphoglycolate + H2O => Glycolate + Phosphate  (cytosol)
   Genes: WP_007166644.1 or WP_007170876.1

59. Glycolate oxidase
   Glycolate + Ubiquinone-8 => Glyoxylate + Ubiquinol-8  (cytosol)
   Genes: WP_007169186.1

60. Glycolate oxidase
   Glycolate + Menaquinone 8 => Glyoxylate + Menaquinol 8  (cytosol)
   Genes: WP_007169186.1

61. Glycolate oxidase
   2-Demethylmenaquinone 8 + Glycolate => 2-Demethylmenaquinol 8 + Glyoxylate  (cytosol)
   Genes: WP_007169186.1

62. Phosphomannomutase, EC 5.4.2.8
   D-Mannose 1-phosphate <=> D-Mannose 6-phosphate  (cytosol)
   Genes: WP_007168086.1 or WP_007172523.1 or WP_083801983.1

63. Mannose-6-phosphate isomerase, EC 5.3.1.8
   D-Mannose 6-phosphate <=> D-Fructose 6-phosphate  (cytosol)
   Genes: WP_007168088.1

64. Mannose 6-phosphate phosphatase
   H2O + D-Mannose 6-phosphate => D-Mannose + Phosphate  (cytosol)
   Genes: WP_007169799.1 or WP_007172052.1

65. Hexokinase (D-mannose:ATP), EC 2.7.1.7
   ATP + D-Mannose => ADP + H+ + D-Mannose 6-phosphate  (cytosol)

66. Phosphopentomutase 2 (deoxyribose), EC 5.4.2.7
   2-Deoxy-D-ribose 1-phosphate <=> 2-Deoxy-D-ribose 5-phosphate  (cytosol)

67. Deoxyribose-phosphate aldolase, EC 4.1.2.4
   2-Deoxy-D-ribose 5-phosphate => Acetaldehyde + Glyceraldehyde 3-phosphate  (cytosol)
   Genes: WP_007167619.1

68. Taurine dioxygenase, EC 1.14.11.17
   2-Oxoglutarate + O2 + Taurine => Aminoacetaldehyde + CO2 + H+ + Sulfite + Succinate  (cytosol)
   Genes: WP_007169401.1 or WP_040621390.1

69. UDPglucose 4-epimerase, EC 5.1.3.2
   UDPglucose <=> UDPgalactose  (cytosol)
   Genes: WP_007166724.1 or WP_007167651.1 or WP_007167693.1 or WP_007170269.1 or WP_007171391.1 or WP_040624184.1 or WP_085981549.1

70. Xylose isomerase, EC 5.3.1.5
   D-Xylose <=> D-Xylulose  (cytosol)

71. Xylulokinase, EC 2.7.1.17
   ATP + D-Xylulose => ADP + H+ + D-Xylulose 5-phosphate  (cytosol)
   Genes: WP_007167866.1

72. Amylomaltase (maltotriose), EC 2.4.1.25
   Maltose + Maltotriose => D-Glucose + Maltotetraose  (cytosol)
   Genes: WP_007166916.1 or WP_040623038.1

73. Amylomaltase (maltotetraose), EC 2.4.1.25
   Maltose + Maltotetraose => D-Glucose + Maltopentaose  (cytosol)
   Genes: WP_007166916.1 or WP_040623038.1

74. Amylomaltase (maltopentaose), EC 2.4.1.25
   Maltose + Maltopentaose => D-Glucose + Maltohexaose  (cytosol)
   Genes: WP_007166916.1 or WP_040623038.1

75. Amylomaltase (maltohexaose), EC 2.4.1.25
   Maltose + Maltohexaose => D-Glucose + Maltoheptaose  (cytosol)
   Genes: WP_007166916.1 or WP_040623038.1

76. Maltodextrin phosphorylase (maltopentaose), EC 2.4.1.1
   Maltopentaose + Phosphate <=> D-Glucose 1-phosphate + Maltotetraose  (cytosol)

77. Phosphoglucomutase, EC 5.4.2.5
   D-Glucose 1-phosphate <=> D-Glucose 6-phosphate  (cytosol)
   Genes: WP_007168376.1

78. Alpha,alpha-trehalose-phosphate synthase (UDP-forming), EC 2.4.1.15
   D-Glucose 6-phosphate + UDPglucose => H+ + Alpha,alpha'-Trehalose 6-phosphate + UDP  (cytosol)
   Genes: WP_007166429.1

79. Trehalose-6-phosphate hydrolase, EC 3.2.1.93
   H2O + Alpha,alpha'-Trehalose 6-phosphate => D-Glucose 6-phosphate + D-Glucose  (cytosol)
   Genes: WP_085981605.1

80. Trehalose-phosphatase, EC 3.1.3.12
   H2O + Alpha,alpha'-Trehalose 6-phosphate => Phosphate + Trehalose  (cytosol)
   Genes: WP_007167963.1 and WP_007168228.1

81. Maltose trehalose isomerase, EC 5.4.99.16
   Trehalose <=> Maltose  (cytosol)
   Genes: WP_007167168.1 or WP_040621817.1

82. Maltodextrin glucosidase (maltotetraose)
   H2O + Maltotetraose => D-Glucose + Maltotriose  (cytosol)
   Genes: WP_007170071.1

83. Maltodextrin glucosidase (maltotriose), EC 3.2.1.20
   H2O + Maltotriose => D-Glucose + Maltose  (cytosol)
   Genes: WP_007170071.1

84. Formyl-CoA Transferase, EC 2.8.3.16
   Formyl-CoA + Oxalate <=> Formate + Oxalyl-CoA  (cytosol)
   Genes: WP_007169412.1 or WP_040623033.1

85. Oxalyl-CoA decarboxylase, EC 4.1.1.8
   H+ + Oxalyl-CoA => CO2 + Formyl-CoA  (cytosol)
   Genes: WP_007167151.1 or WP_040621074.1

86. Ribose 5-phosphate phosphatase
   H2O + Alpha-D-Ribose 5-phosphate => Phosphate + D-Ribose  (cytosol)
   Genes: WP_007172052.1

87. Ribokinase, EC 2.7.1.15
   ATP + D-Ribose => ADP + H+ + Alpha-D-Ribose 5-phosphate  (cytosol)
   Genes: WP_007166748.1 or WP_007169518.1